Pathway: Integrated stress response (ISR) signaling pathway - Streptomyces tendae
KEGG pathway stee04156
Organism: Streptomyces tendae (Prokaryotes > Bacteria > Actinomycetota > Streptomyces)
The steps and any description are KEGG's general ones. This genome's genes are matched to them by orthology.
Only part of this genome's gene assignments is listed here.
Class: Cellular Processes > Cell growth and death

Genes:
* dnaK (F3L20_00995): molecular chaperone DnaK [K04043]
* dnaK (F3L20_14030): molecular chaperone DnaK [K04043]
* groL (F3L20_03645): chaperonin GroEL [K04077; EC 5.6.1.7]
* groL (F3L20_30005): chaperonin GroEL [K04077; EC 5.6.1.7]
